# Cobalamin transport and metabolism - Sitophilus oryzae (rice weevil)
KEGG pathway soy04980
Organism: Sitophilus oryzae (rice weevil) (Eukaryotes > Animals > Insects > Coleoptera)
Projected from a reference pathway through KEGG orthologs, so not all of it need apply to this organism.
Class: Organismal Systems > Digestive system

[Interactions and regulation (reference wiring, genes placed by orthology)]
Key: -> activation, -| inhibition, => induced expression, =| repressed expression, --- binding, -+- dissociation, ..> indirect effect, -/- lost interaction, ... state change.
115875532 [MMAB] -> Cob(II)alamin (binding/association)
Cob(II)alamin --- 115879724 [MMADHC]
Cob(II)alamin -> 115879724 [MMADHC] (binding/association)
115879724 [MMADHC] ... Cob(II)alamin
[Methionine synthase]-cob(II)alamin -> 115888852 [MTRR] (binding/association)

[Genes]
115879724: methylmalonic aciduria and homocystinuria type D homolog, mitochondrial-like [K26006]
115875532: corrinoid adenosyltransferase-like [K00798; EC 2.5.1.17]
115888852: methionine synthase reductase [K00597; EC 1.16.1.8]
Hcf (115882499): host cell factor 2 [K14966]
115884491: LOW QUALITY PROTEIN: peroxiredoxin 1-like [K13279; EC 1.11.1.24]
